A KEGG organism pathway
Organism: Psychrobacter noctis (Prokaryotes > Bacteria > other Gammaproteobacteria > Psychrobacter)
Projected from a reference pathway through KEGG orthologs, so not all of it need apply to this organism.
Only part of this genome's gene assignments is listed here.

## Reactions
- L-Glutamine => Carbamoyl phosphate. 2 ATP + L-Glutamine + HCO3- + H2O <=> 2 ADP + Orthophosphate + L-Glutamate + Carbamoyl phosphate (R00575, EC 6.3.5.5). Catalysed by carbamoyl-phosphate synthase large subunit: carB (IEE84_08395).
- Orotate + 5-Phospho-alpha-D-ribose 1-diphosphate <=> Orotidine 5'-phosphate. Orotidine 5'-phosphate + Diphosphate <=> Orotate + 5-Phospho-alpha-D-ribose 1-diphosphate (R01870, EC 2.4.2.10). Catalysed by orotate phosphoribosyltransferase: pyrE (IEE84_10730).
- dTMP => dTDP. ATP + dTMP <=> ADP + dTDP (R02094, EC 2.7.4.9). Catalysed by dTMP kinase: tmk (IEE84_00810).
- Uracil => (Z)-3-Ureidoacrylate peracid. Uracil + Reduced FMN + Oxygen <=> (Z)-3-Ureidoacrylate peracid + FMN (R09936, EC 1.14.99.46). Catalysed by pyrimidine oxygenase: rutA (IEE84_09575).
- UMP <=> UDP. ATP + UMP <=> ADP + UDP (R00158, EC 2.7.4.22). Catalysed by uridylate kinase: pyrH (IEE84_03790).
- dUMP => dUDP. ATP + dUMP <=> ADP + dUDP (R02098, EC 2.7.4.9). Catalysed by dTMP kinase: tmk.
- dTTP => dTMP. dTTP + H2O <=> dTMP + Diphosphate (R11323, EC 3.6.1.9, 3.6.1.-). Catalysed by nucleoside triphosphate diphosphatase: mazG (IEE84_00620); nucleoside triphosphate pyrophosphatase: maf (IEE84_02595).
- UTP => UMP. UTP + H2O <=> UMP + Diphosphate (R00662, EC 3.6.1.9, 3.6.1.-). Catalysed by nucleoside triphosphate diphosphatase: mazG; nucleoside triphosphate pyrophosphatase: maf.
- CTP => CMP. CTP + H2O <=> CMP + Diphosphate (R00515, EC 3.6.1.9, 3.6.1.-). Catalysed by nucleoside triphosphate diphosphatase: mazG; nucleoside triphosphate pyrophosphatase: maf.

The pathway described above: Pyrimidine metabolism - Psychrobacter noctis
KEGG pathway pnoc00240
Class: Metabolism > Nucleotide metabolism
